One subsystem of AGORA2 Escherichia sp 4 1 40B, a genome-scale metabolic model of Escherichia sp 4 1 40B, version 2.01: 11 reactions and 9 genes.

- Acetyl-CoA + Butanoyl-CoA <=> 3-Oxohexanoyl-CoA + Coenzyme A in the cytosol. acetyl-CoA C-acyltransferase (butanoyl-CoA) (r) (EC 2.3.1.16), encoded by 457401.3.peg.1533 or 457401.3.peg.1533 or 457401.3.peg.1656 or 457401.3.peg.2704 or 457401.3.peg.4627 or 457401.3.peg.4627.
- Acetyl-CoA + Hexanoyl-CoA (n-C6:0CoA) <=> 3-Oxooctanoyl-CoA + Coenzyme A in the cytosol. acetyl-CoA C-acyltransferase (hexanoyl-CoA) (r) (EC 2.3.1.16), encoded by 457401.3.peg.1533 or 457401.3.peg.4627.
- Acetyl-CoA + Octanoyl-CoA (n-C8:0CoA) <=> 3-Oxodecanoyl-CoA + Coenzyme A in the cytosol. acetyl-CoA C-acyltransferase (octanoyl-CoA) (r) (EC 2.3.1.16), encoded by 457401.3.peg.1533 or 457401.3.peg.4627.
- Acetyl-CoA + Decanoyl-CoA (n-C10:0CoA) <=> 3-Oxododecanoyl-CoA + Coenzyme A in the cytosol. acetyl-CoA C-acyltransferase (decanoyl-CoA) (r) (EC 2.3.1.16), encoded by 457401.3.peg.1533 or 457401.3.peg.4627.
- Acetyl-CoA + Dodecanoyl-CoA (n-C12:0CoA) <=> 3-Oxotetradecanoyl-CoA + Coenzyme A in the cytosol. acetyl-CoA C-acyltransferase (dodecanoyl-CoA) (r) (EC 2.3.1.16), encoded by 457401.3.peg.1533 or 457401.3.peg.4627.
- Acetyl-CoA + Tetradecanoyl-CoA (n-C14:0CoA) <=> 3-oxopalmitoyl-CoA(4-) + Coenzyme A in the cytosol. acetyl-CoA C-acyltransferase (tetradecanoyl-CoA) (r) (EC 2.3.1.16), encoded by 457401.3.peg.1533 or 457401.3.peg.4627.
- Acetyl-CoA + ATP + Bicarbonate => ADP + proton + Malonyl-CoA + hydrogenphosphate in the cytosol. Acetyl Coenzyme A Carboxylase (EC 6.4.1.2), encoded by 457401.3.peg.1744.
- acyl carrier protein + Malonyl-CoA <=> Coenzyme A + Malonyl-[acyl-carrier protein] in the cytosol. Malonyl Coenzyme A-Acp Transacylase (EC 2.3.1.85), encoded by 457401.3.peg.1101.
- acyl carrier protein + Acetyl-CoA <=> Acetyl-ACP + Coenzyme A in the cytosol. Acetyl Coenzyme A Acp Transacylase (EC 2.3.1.38), encoded by 457401.3.peg.1098 and 457401.3.peg.1102.
- gamma-butyrobetainyl-CoA + Nicotinamide adenine dinucleotide <=> crotonobetainyl-CoA + proton + Nicotinamide adenine dinucleotide - reduced in the cytosol. Butyrobetainyl-CoA conversion to crotonobetainyl-CoA, no gene assigned.
- L-Carnitine + crotonobetainyl-CoA <=> L-Carnitinyl-CoA + crotonobetaine in the cytosol. crotonobetainyl-CoA: carnitine CoA transferase (EC 2.8.3.21), encoded by 457401.3.peg.3540.

Subsystem: Fatty acid oxidation